L-phenylalanine biosynthesis in Corynebacterium qintianiae

Class: Amino-acid biosynthesis. Proteins placed by automatic annotation (unreviewed entries).

Sub-pathway: phenylpyruvate from prephenate
Step 1 of 1: prephenate dehydratase (EC 4.2.1.51). Genes: pheA (G7Y29_10045, A0A7T0KN03)
  prephenate + H(+) = 3-phenylpyruvate + CO2 + H2O [RHEA:21648]
